L-lysine biosynthesis via DAP pathway in Burkholderia vietnamiensis G4

Class: Amino-acid biosynthesis. Proteins placed by automatic annotation (unreviewed entries).

Sub-pathway: (S)-tetrahydrodipicolinate from L-aspartate
Step 1 of 4: aspartate kinase (EC 2.7.2.4). Genes: Bcep1808_1976 (A4JFC6)
  L-aspartate + ATP = 4-phospho-L-aspartate + ADP [RHEA:23776]
Step 2 of 4: aspartate-semialdehyde dehydrogenase (EC 1.2.1.11). Genes: asd (Bcep1808_4458, A4JMC0)
  L-aspartate 4-semialdehyde + phosphate + NADP(+) = 4-phospho-L-aspartate + NADPH + H(+) [RHEA:24284]
Step 3 of 4: 4-hydroxy-tetrahydrodipicolinate synthase (EC 4.3.3.7). Genes: dapA (Bcep1808_2174, A4JFX3), dapA (Bcep1808_3037, A4JIC5)
  L-aspartate 4-semialdehyde + pyruvate = (2S,4S)-4-hydroxy-2,3,4,5-tetrahydrodipicolinate + H2O + H(+) [RHEA:34171]

Sub-pathway: L-lysine from DL-2,6-diaminopimelate
Step 1 of 1: diaminopimelate decarboxylase (EC 4.1.1.20). Genes: lysA (Bcep1808_5368, A4JPW2)
  meso-2,6-diaminopimelate + H(+) = L-lysine + CO2 [RHEA:15101]
